A KEGG organism pathway
Organism: Afipia carboxidovorans OM4 (Prokaryotes > Bacteria > Alphaproteobacteria > Afipia)
Genes are placed on KEGG's reference pathway by orthology. The organism may not use every step.

[Reaction sequence 1 (genes listed for only part of it)]
1. D-Glucose 1-phosphate => UDP-glucose. UTP + D-Glucose 1-phosphate <=> Diphosphate + UDP-glucose (R00289, EC 2.7.7.9). Catalysed by UTP--glucose-1-phosphate uridylyltransferase: galU (OCA4_c29700).
2. UDP-glucose => Amylose. UDP-glucose + Amylose <=> UDP + Amylose (R00292, EC 2.4.1.11). Catalysed by glycogen synthase: OCA4_c10180.
3. From the substrate of step 1: D-Glucose 1-phosphate => ADP-glucose. Reaction R00948. No gene is listed for this step.
4. ADP-glucose => Amylose. Reaction R02421. No gene is listed for this step.
5. Amylose <=> Starch (R02110, EC 2.4.1.18). Catalysed by 1,4-alpha-glucan branching enzyme: glgB (OCA4_c10320).

[Reaction sequence 2 (genes listed for only part of it)]
1. D-Glucose 1-phosphate => ADP-glucose. Reaction R00948. No gene is listed for this step.
2. ADP-glucose => Amylose. Reaction R02421. No gene is listed for this step.
3. Amylose => Starch. Reaction R02110 (glgB), as in step 5 of reaction sequence 1.
4. Starch => Maltodextrin. Starch + n H2O <=> (n+1) Maltodextrin (R11261, EC 3.2.1.68). Catalysed by isoamylase: glgX (OCA4_c10310).
5. Maltodextrin <=> 1-alpha-D-[(1->4)-alpha-D-Glucosyl](n-1)-alpha-D-glucopyranoside (R01824, EC 5.4.99.15). Catalysed by (1->4)-alpha-D-glucan 1-alpha-D-glucosylmutase: treY (OCA4_c10290).
6. 1-alpha-D-[(1->4)-alpha-D-Glucosyl](n-1)-alpha-D-glucopyranoside => alpha,alpha-Trehalose. 1-alpha-D-[(1->4)-alpha-D-Glucosyl](n-1)-alpha-D-glucopyranoside + H2O <=> alpha,alpha-Trehalose + Maltodextrin (R11256, EC 3.2.1.141). Catalysed by maltooligosyltrehalose trehalohydrolase: treZ (OCA4_c10300).

[Reaction sequence 3]
1. Starch => D-Glucose 1-phosphate. Starch + Orthophosphate <=> Amylose + D-Glucose 1-phosphate (R02111, EC 2.4.1.1). Catalysed by glycogen phosphorylase: glgP (OCA4_c00790); 4-alpha-glucanotransferase: malQ (OCA4_c10350).
2. D-Glucose 1-phosphate <=> D-Glucose 6-phosphate (R08639, EC 5.4.2.2). Catalysed by phosphomannomutase / phosphoglucomutase: algC (OCA4_c05800).

[Further reactions]
  D-Glucose 1-phosphate => CDP-glucose. CTP + D-Glucose 1-phosphate <=> Diphosphate + CDP-glucose (R00956, EC 2.7.7.33). Catalysed by glucose-1-phosphate cytidylyltransferase: rfbF (OCA4_c32750).
  D-Glucose => D-Glucose 6-phosphate. ATP + D-Glucose <=> ADP + D-Glucose 6-phosphate (R00299, EC 2.7.1.2). Catalysed by glucokinase: glk (OCA4_c26220).
  D-Glucose 6-phosphate <=> D-Fructose 6-phosphate (R00771, EC 5.3.1.9). Catalysed by transaldolase / glucose-6-phosphate isomerase: tal (OCA4_c28930).
  UDP-glucose + D-Glucose 6-phosphate => alpha,alpha'-Trehalose 6-phosphate. UDP-glucose + alpha-D-Glucose 6-phosphate <=> UDP + alpha,alpha'-Trehalose 6-phosphate (R02737, EC 2.4.1.15). Catalysed by trehalose 6-phosphate synthase: otsA (OCA4_c32780).
  alpha,alpha'-Trehalose 6-phosphate => alpha,alpha-Trehalose. alpha,alpha'-Trehalose 6-phosphate + H2O <=> alpha,alpha-Trehalose + Orthophosphate (R02778, EC 3.1.3.12). Catalysed by trehalose 6-phosphate phosphatase: otsB (OCA4_c32790).
  alpha-Maltose 1-phosphate => Amylose. alpha-Maltose 1-phosphate + Amylose(n) <=> Orthophosphate + Amylose(n+2) (R09994, EC 2.4.99.16). Catalysed by starch synthase (maltosyl-transferring): OCA4_c10340.
  Starch <=> Dextrin + Maltose (R02112, EC 3.2.1.1). Catalysed by maltose alpha-D-glucosyltransferase / alpha-amylase: treS (OCA4_c10330).
  Maltose <=> alpha,alpha-Trehalose (R01557, EC 5.4.99.16). Catalysed by maltose alpha-D-glucosyltransferase / alpha-amylase: treS.
  Maltose => D-Glucose + Amylose. Amylose + n D-Glucose <=> n Maltose (R05196, EC 2.4.1.25). Catalysed by 4-alpha-glucanotransferase: malQ.
  Maltodextrin => Maltose. Maltodextrin + H2O <=> Maltose (R11262, EC 3.2.1.1). Catalysed by maltose alpha-D-glucosyltransferase / alpha-amylase: treS.

[Compounds on the reference map, across all species]
UDP-glucose; D-Glucose; D-Fructose 6-phosphate; Sucrose; D-Glucose 6-phosphate; D-Fructose; D-Glucose 1-phosphate; Cellobiose; Maltose; Isomaltose; Starch; Dextran; GDP-glucose; ADP-glucose; CDP-glucose; beta-D-Glucose 1-phosphate; alpha,alpha'-Trehalose 6-phosphate; Amylose; Dextrin; Cellulose; beta-D-Glucoside; 1,3-beta-D-Glucan; Cyclomaltodextrin; alpha,alpha-Trehalose; alpha-D-Glucose 1,6-bisphosphate; Levanbiose; Cellodextrin; Maltodextrin; Sucrose 6'-phosphate; Maltose 6'-phosphate; (2,1-beta-D-Fructosyl)n; 6-Phospho-beta-D-glucosyl-(1,4)-D-glucose; 3-Ketosucrose; Levan; 1-alpha-D-[(1->4)-alpha-D-Glucosyl](n-1)-alpha-D-glucopyranoside; Sucrose 6-phosphate; alpha-Maltose 1-phosphate

Name of this pathway: Starch and sucrose metabolism - Afipia carboxidovorans OM4
KEGG pathway oco00500
Class: Metabolism > Carbohydrate metabolism

[Modules complete in this genome]
  Glycogen biosynthesis, glucose-1P => glycogen/starch (M00854)

[Related pathways]
  Glycolysis / Gluconeogenesis; Amino sugar and nucleotide sugar metabolism
